Photosynthesis > photophosphorylation > photosystem II > PS-II complex > oxygen-evolving center (OEC) extrinsic components > component OEC23/PsbP
Actinidia chinensis, MapMan bin assignment (PLAZA 5.0)

Identifier: 1.1.1.2.2.2
Parent bin: Photosynthesis > photophosphorylation > photosystem II > PS-II complex > oxygen-evolving center (OEC) extrinsic components

Genes assigned to this bin (4):
Actinidia07504, Actinidia12527, Actinidia07505, Actinidia12528
